Organism: Streptomyces clavuligerus. Proteins placed by automatic annotation (unreviewed entries).

Member: phenylacetate--CoA ligase (EC 6.2.1.30). Genes: SCLAV_5505 (E2Q1E6)
  2-phenylacetate + ATP + CoA = phenylacetyl-CoA + AMP + diphosphate [RHEA:20956]

Pathway: phenylacetate degradation (aromatic compound metabolism) in Streptomyces clavuligerus.
